Carbon fixation in photosynthetic organisms - Halioglobus maricola
KEGG pathway halc00710
Organism: Halioglobus maricola (Prokaryotes > Bacteria > other Gammaproteobacteria > Halioglobus)
Derived from the reference map by orthology, which does not show that the pathway is active here.
Class: Metabolism > Energy metabolism

## CAM (Crassulacean acid metabolism), dark (module M00168, complete in this genome)
1. Phosphoenolpyruvate + CO2 => Oxaloacetate. Orthophosphate + Oxaloacetate <=> H2O + Phosphoenolpyruvate + CO2 (R00345, EC 4.1.1.31). Catalysed by phosphoenolpyruvate carboxylase: EY643_13435.
2. Oxaloacetate => (S)-Malate. (S)-Malate + NAD+ <=> Oxaloacetate + NADH + H+ (R00342, EC 1.1.1.37). Catalysed by malate dehydrogenase: EY643_09460.

## CAM (Crassulacean acid metabolism), light (module M00169, complete in this genome)
1. (S)-Malate <=> Pyruvate + CO2. (S)-Malate + NADP+ <=> Pyruvate + CO2 + NADPH + H+ (R00216, EC 1.1.1.40). Catalysed by malate dehydrogenase (oxaloacetate-decarboxylating)(NADP+): EY643_18600.
2. Pyruvate => Phosphoenolpyruvate. ATP + Pyruvate + Orthophosphate <=> AMP + Phosphoenolpyruvate + Diphosphate (R00206, EC 2.7.9.1). Catalysed by pyruvate, orthophosphate dikinase: EY643_11360.

## Reductive pentose phosphate cycle (Calvin cycle) (module M00165, partly present)
1. CO2 + D-Ribulose 1,5-bisphosphate => 3-Phospho-D-glycerate. Reaction R00024. No gene is listed for this step.
2. 3-Phospho-D-glycerate => 3-Phospho-D-glyceroyl phosphate. ATP + 3-Phospho-D-glycerate <=> ADP + 3-Phospho-D-glyceroyl phosphate (R01512, EC 2.7.2.3). Catalysed by phosphoglycerate kinase: EY643_19000.
3. 3-Phospho-D-glyceroyl phosphate => D-Glyceraldehyde 3-phosphate. D-Glyceraldehyde 3-phosphate + Orthophosphate + NAD+ <=> 3-Phospho-D-glyceroyl phosphate + NADH + H+ (R01061, EC 1.2.1.12). Catalysed by glyceraldehyde 3-phosphate dehydrogenase (phosphorylating): EY643_10985, gap (EY643_13440), EY643_13445.
4. D-Glyceraldehyde 3-phosphate <=> Glycerone phosphate (R01015, EC 5.3.1.1). Catalysed by triosephosphate isomerase (TIM): EY643_03530.
5. D-Glyceraldehyde 3-phosphate + Glycerone phosphate => D-Fructose 1,6-bisphosphate. D-Fructose 1,6-bisphosphate <=> Glycerone phosphate + D-Glyceraldehyde 3-phosphate (R01068, EC 4.1.2.13). Catalysed by fructose-bisphosphate aldolase, class II: EY643_18995.
6. D-Fructose 1,6-bisphosphate => D-Fructose 6-phosphate. Reaction R00762. No gene is listed for this step.
7. D-Fructose 6-phosphate + D-Glyceraldehyde 3-phosphate <=> D-Erythrose 4-phosphate + D-Xylulose 5-phosphate (R01067, EC 2.2.1.1). Catalysed by transketolase: tkt (EY643_19010).
8. D-Erythrose 4-phosphate + Glycerone phosphate => Sedoheptulose 1,7-bisphosphate. Sedoheptulose 1,7-bisphosphate <=> Glycerone phosphate + D-Erythrose 4-phosphate (R01829, EC 4.1.2.13). Catalysed by fructose-bisphosphate aldolase, class II: EY643_18995.
9. From the product of step 7: D-Erythrose 4-phosphate + D-Fructose 6-phosphate => Sedoheptulose 7-phosphate + D-Glyceraldehyde 3-phosphate. Sedoheptulose 7-phosphate + D-Glyceraldehyde 3-phosphate <=> D-Erythrose 4-phosphate + D-Fructose 6-phosphate (R08575, EC 2.2.1.2). Catalysed by transaldolase: tal (EY643_12995).
10. From the product of step 8: Sedoheptulose 1,7-bisphosphate => Sedoheptulose 7-phosphate. Reaction R01845. No gene is listed for this step.
11. Sedoheptulose 7-phosphate + D-Glyceraldehyde 3-phosphate <=> D-Ribose 5-phosphate + D-Xylulose 5-phosphate (R01641, EC 2.2.1.1). Catalysed by transketolase: tkt.
12. D-Ribose 5-phosphate <=> D-Ribulose 5-phosphate (R01056, EC 5.3.1.6). Catalysed by ribose 5-phosphate isomerase A: rpiA (EY643_18525).
13. From the product of step 11: D-Xylulose 5-phosphate => D-Ribulose 5-phosphate. D-Ribulose 5-phosphate <=> D-Xylulose 5-phosphate (R01529, EC 5.1.3.1). Catalysed by ribulose-phosphate 3-epimerase: EY643_01785.
14. D-Ribulose 5-phosphate => D-Ribulose 1,5-bisphosphate. Reaction R01523. No gene is listed for this step.

## Further reactions
- Oxaloacetate => Phosphoenolpyruvate. ATP + Oxaloacetate <=> ADP + Phosphoenolpyruvate + CO2 (R00341, EC 4.1.1.49). Catalysed by phosphoenolpyruvate carboxykinase (ATP): EY643_15610.

## Modules complete in this genome
- CAM (Crassulacean acid metabolism), dark (M00168)
- CAM (Crassulacean acid metabolism), light (M00169)
